A KEGG organism pathway
Organism: Paramagnetospirillum magneticum (Prokaryotes > Bacteria > Alphaproteobacteria > Paramagnetospirillum)
Derived from the reference map by orthology, which does not show that the pathway is active here.

[Genes]
  amb1543: DNA polymerase III [K02342; EC 2.7.7.7]
  amb2049: DNA polymerase III, epsilon subunit and related 3'-5' exonuclease [K02342; EC 2.7.7.7]
  amb2073: DNA polymerase III epsilon subunit and related 3'-5' exonuclease [K02342; EC 2.7.7.7]
  amb3284: DNA polymerase III, epsilon subunit and related 3'-5' exonuclease [K02342; EC 2.7.7.7]
  amb4545: DNA polymerase III, epsilon subunit and related 3'-5' exonuclease [K02342; EC 2.7.7.7]
  amb2569: DNA polymerase III, alpha subunit [K02337; EC 2.7.7.7]
  amb4103: DNA polymerase III, gamma/tau subunits [K02343; EC 2.7.7.7]
  amb2449: ATPase involved in DNA replication [K02341; EC 2.7.7.7]
  amb0029: DNA polymerase III [K02340; EC 2.7.7.7]
  amb3674: DNA polymerase III, chi subunit [K02339; EC 2.7.7.7]
  amb0637: DNA polymerase sliding clamp subunit [K02338; EC 2.7.7.7]
  amb2097: Replicative DNA helicase [K02314; EC 5.6.2.3]
  amb0698: DNA primase [K02316; EC 2.7.7.101]
  amb1518: DNA primase [K02316; EC 2.7.7.101]
  amb1499: Single-stranded DNA-binding protein [K03111]
  amb2379: Single-stranded DNA-binding protein [K03111]
  amb0762: Ribonuclease HI [K03469; EC 3.1.26.4]
  amb3989: Ribonuclease HII [K03470; EC 3.1.26.4]
  amb4211: DNA polymerase I [K02335; EC 2.7.7.7]
  amb3858: NAD-dependent DNA ligase [K01972; EC 6.5.1.2]

The pathway described above: DNA replication - Paramagnetospirillum magneticum
KEGG pathway mag03030
Class: Genetic Information Processing > Replication and repair
